Organism: Carpinus fangiana
Source: MapMan bin assignment (PLAZA 5.0)

Genes assigned to this bin (1):
- Cfa015754

MapMan bin: Chromatin organisation > nucleosome remodeling > SWI/SNF chromatin remodeling complexes > core modules > component BSH
Identifier: 12.4.1.1.5
Parent bin: Chromatin organisation > nucleosome remodeling > SWI/SNF chromatin remodeling complexes > core modules
